MapMan bin: Nucleotide metabolism > purines > extracellular ATP > apyrase (APY)
Species: Secale cereale
Database: MapMan bin assignment (PLAZA 5.0)
Identifier: 6.1.6.2
Parent bin: Nucleotide metabolism > purines > extracellular ATP

Genes assigned to this bin (2):
- GWHGASIY039316
- GWHGASIY030979
